A KEGG organism pathway
Organism: Pectobacterium cacticida (Prokaryotes > Bacteria > Enterobacteria > Pectobacterium)
Derived from the reference map by orthology, which does not show that the pathway is active here.

## Genes
secY (OI450_01590): preprotein translocase subunit SecY [K03076]
secE (OI450_16770): preprotein translocase subunit SecE [K03073]
secG (OI450_03315): preprotein translocase subunit SecG [K03075]
secD (OI450_04460): protein translocase subunit SecD [K03072]
secF (OI450_04465): protein translocase subunit SecF [K03074]
yajC (OI450_04455): preprotein translocase subunit YajC [K03210]
yidC (OI450_18665): membrane protein insertase YidC [K03217]
secA (OI450_14920): preprotein translocase subunit SecA [K03070; EC 7.4.2.8]
secB (OI450_02165): protein-export chaperone SecB [K03071]
secM (OI450_14925): secA translation cis-regulator SecM [K13301]
ffh (OI450_05265): signal recognition particle protein [K03106; EC 3.6.5.4]
ftsY (OI450_00490): signal recognition particle-docking protein FtsY [K03110]
tatA (OI450_02260): Sec-independent protein translocase subunit TatA [K03116]
tatB (OI450_02265): Sec-independent protein translocase protein TatB [K03117]
tatC (OI450_02270): Sec-independent protein translocase subunit TatC [K03118]
tatA (OI450_12730): Sec-independent protein translocase subunit TatA [K03425]
lepB (OI450_13260): signal peptidase I [K03100; EC 3.4.21.89]
lspA (OI450_15260): signal peptidase II [K03101; EC 3.4.23.36]

Name of this pathway: Protein export - Pectobacterium cacticida
KEGG pathway pcac03060
Class: Genetic Information Processing > Folding, sorting and degradation
